Protein homeostasis > protein quality control > cytosolic  Hsp70 chaperone system > chaperone (Hsp70)
Cardamine hirsuta, MapMan bin assignment (PLAZA 5.0)

Identifier: 19.1.5.1
Parent bin: Protein homeostasis > protein quality control > cytosolic  Hsp70 chaperone system

Genes assigned to this bin (9):
- CARHR016540
- CARHR083800
- CARHR083810
- CARHR083820
- CARHR083850
- CARHR087080
- CARHR125910
- CARHR210880
- CARHR210890
